Organism: Kyrpidia tusciae DSM 2912. Proteins placed by automatic annotation (unreviewed entries).

Sub-pathway: D-glyceraldehyde 3-phosphate and beta-D-fructose 6-phosphate from D-ribose 5-phosphate and D-xylulose 5-phosphate (non-oxidative stage)
Step 2 of 3: transaldolase (EC 2.2.1.2). Genes: tal (Btus_3268, D5WX95)
  D-sedoheptulose 7-phosphate + D-glyceraldehyde 3-phosphate = D-erythrose 4-phosphate + beta-D-fructose 6-phosphate [RHEA:17053]

Pathway: pentose phosphate pathway (carbohydrate degradation) in Kyrpidia tusciae DSM 2912.
